Urea cycle in Staphylococcus saprophyticus subsp. saprophyticus ATCC 15305 = NCTC 7292

Class: Nitrogen metabolism. Proteins placed by automatic annotation (unreviewed entries).

Sub-pathway: L-ornithine and urea from L-arginine
Step 1 of 1: arginase (EC 3.5.3.1). Genes: SSP0721 (Q49ZB0)
  L-arginine + H2O = urea + L-ornithine [RHEA:20569]
